Urea degradation in Micromonas commoda

Class: Nitrogen metabolism. Proteins placed by automatic annotation (unreviewed entries).

Sub-pathway: CO(2) and NH(3) from urea (urease route)
Step 1 of 1: urease (EC 3.5.1.5). Genes: MICPUN_85922 (C1FIE0)
  urea + 2 H2O + H(+) = hydrogencarbonate + 2 NH4(+) [RHEA:20557]
